Pathway: Riboflavin metabolism - Weissella hellenica
KEGG pathway whe00740
Organism: Weissella hellenica (Prokaryotes > Bacteria > Bacilli > Weissella)
Genes are placed on KEGG's reference pathway by orthology. The organism may not use every step.
Class: Metabolism > Metabolism of cofactors and vitamins

Reactions
  5-Amino-6-(5'-phospho-D-ribitylamino)uracil => 5-Amino-6-(1-D-ribitylamino)uracil. 5-Amino-6-(5'-phospho-D-ribitylamino)uracil + H2O <=> 5-Amino-6-(1-D-ribitylamino)uracil + Orthophosphate (R07280, EC 3.1.3.104). Catalysed by 5-amino-6-(5-phospho-D-ribitylamino)uracil phosphatase: EFA59_03245.
  Riboflavin => FMN. ATP + Riboflavin <=> ADP + FMN (R00549, EC 2.7.1.26). Catalysed by riboflavin kinase / FMN adenylyltransferase: ribF (EFA59_05340).
  FMN => FAD. ATP + FMN <=> Diphosphate + FAD (R00161, EC 2.7.7.2). Catalysed by riboflavin kinase / FMN adenylyltransferase: ribF.
  Dimethylallyl diphosphate => Dimethylallyl phosphate. Dimethylallyl diphosphate + H2O <=> Dimethylallyl phosphate + Orthophosphate (R12896, EC 3.6.1.-). Catalysed by ADP-ribose diphosphatase: EFA59_06580.
  Prenol => Dimethylallyl phosphate. Prenol + ATP <=> Dimethylallyl phosphate + ADP (R12897, EC 2.7.1.-). Catalysed by hydroxyethylthiazole kinase: EFA59_02805.
